L-histidine biosynthesis in Anaerostipes caccae L1-92

Class: Amino-acid biosynthesis. Proteins placed by automatic annotation (unreviewed entries).

Sub-pathway: L-histidine from 5-phospho-alpha-D-ribose 1-diphosphate
Step 1 of 9: ATP phosphoribosyltransferase (EC 2.4.2.17). Genes: hisG (ANACAC_01699, B0MDQ6)
  1-(5-phospho-beta-D-ribosyl)-ATP + diphosphate = 5-phospho-alpha-D-ribose 1-diphosphate + ATP [RHEA:18473]
Step 3 of 9: phosphoribosyl-AMP cyclohydrolase (EC 3.5.4.19); phosphoribosyl-ATP diphosphatase (EC 3.6.1.31). Genes: hisE (ANACAC_01696, B0MDQ3)
  1-(5-phospho-beta-D-ribosyl)-5'-AMP + H2O = 1-(5-phospho-beta-D-ribosyl)-5-[(5-phospho-beta-D-ribosylamino)methylideneamino]imidazole-4-carboxamide [RHEA:20049]
  1-(5-phospho-beta-D-ribosyl)-ATP + H2O = 1-(5-phospho-beta-D-ribosyl)-5'-AMP + diphosphate + H(+) [RHEA:22828]
Step 5 of 9: imidazole glycerol-phosphate synthase (EC 4.3.2.10). Genes: hisF (ANACAC_00382, B0MA09)
  5-[(5-phospho-1-deoxy-D-ribulos-1-ylimino)methylamino]-1-(5-phospho-beta-D-ribosyl)imidazole-4-carboxamide + L-glutamine = D-erythro-1-(imidazol-4-yl)glycerol 3-phosphate + 5-amino-1-(5-phospho-beta-D-ribosyl)imidazole-4-carboxamide + L-glutamate + H(+) [RHEA:24793]
Step 5 of 9: imidazole glycerol-phosphate synthase (EC 4.3.2.10); glutaminase (EC 3.5.1.2). Genes: hisH (ANACAC_00383, B0MA10)
  5-[(5-phospho-1-deoxy-D-ribulos-1-ylimino)methylamino]-1-(5-phospho-beta-D-ribosyl)imidazole-4-carboxamide + L-glutamine = D-erythro-1-(imidazol-4-yl)glycerol 3-phosphate + 5-amino-1-(5-phospho-beta-D-ribosyl)imidazole-4-carboxamide + L-glutamate + H(+) [RHEA:24793]
  L-glutamine + H2O = L-glutamate + NH4(+) [RHEA:15889]
Step 6 of 9: imidazoleglycerol-phosphate dehydratase (EC 4.2.1.19). Genes: hisB (ANACAC_01697, B0MDQ4)
  D-erythro-1-(imidazol-4-yl)glycerol 3-phosphate = 3-(imidazol-4-yl)-2-oxopropyl phosphate + H2O [RHEA:11040]
Step 7 of 9: histidinol-phosphate transaminase (EC 2.6.1.9). Genes: hisC (ANACAC_00059, B0M932)
  L-histidinol phosphate + 2-oxoglutarate = 3-(imidazol-4-yl)-2-oxopropyl phosphate + L-glutamate [RHEA:23744]
Step 8 of 9: histidinol-phosphatase (EC 3.1.3.15). Genes: ANACAC_02646 (B0MGD5)
  L-histidinol phosphate + H2O = L-histidinol + phosphate [RHEA:14465]
Step 9 of 9: histidinol dehydrogenase (EC 1.1.1.23). Genes: hisD (ANACAC_01698, B0MDQ5)
  L-histidinol + 2 NAD(+) + H2O = L-histidine + 2 NADH + 3 H(+) [RHEA:20641]

Not placed at a step:
Other members. Genes: hisZ (ANACAC_01700, B0MDQ7)
